7,8-dihydroneopterin triphosphate biosynthesis in Arachidicoccus rhizosphaerae

Class: Cofactor biosynthesis. Proteins placed by automatic annotation (unreviewed entries).

Sub-pathway: 7,8-dihydroneopterin triphosphate from GTP
Step 1 of 1: GTP cyclohydrolase I (EC 3.5.4.16). Genes: folE (SAMN05192529_101237, A0A1H3VKS2)
  GTP + H2O = 7,8-dihydroneopterin 3'-triphosphate + formate + H(+) [RHEA:17473]
